L-lysine biosynthesis II in Laminaria digitata
Subsystem of phaeogem Laminaria digitata MALE, a genome-scale metabolic model of Laminaria digitata. It holds 7 reactions and 46 genes.

1. L-Aspartate-4-semialdehyde:NADP+ oxidoreductase (phosphorylating) (ASPARTATE-SEMIALDEHYDE-DEHYDROGENASE-RXN)
   L-aspartate 4-semialdehyde + phosphate + NADP+ <=> L-aspartyl-4-phosphate + NADPH + H+  (cytosol)
   Genes: (L_digitata_M_contig51649_1_1 and L_digitata_M_contig106350_2_1) or (L_digitata_M_contig130357_1_1) or (L_digitata_M_contig138856_1_1) or (L_digitata_M_contig147183_1_1)

2. ATP:L-aspartate 4-phosphotransferase (ASPARTATEKIN-RXN)
   L-aspartate + ATP => L-aspartyl-4-phosphate + ADP  (cytosol)
   Genes: (L_digitata_M_contig59969_1_1 and L_digitata_M_contig97217_1_1) or (L_digitata_M_contig11798_2_1 and L_digitata_M_contig56858_1_1) or (L_digitata_M_contig64876_1_1 and L_digitata_M_contig59969_1_1 and L_digitata_M_contig97217_1_1) or (L_digitata_M_contig16060_1_1) or (L_digitata_M_contig56858_1_1) or (L_digitata_M_contig14932_2_1) or (L_digitata_M_contig66024_1_1) or (L_digitata_M_contig64876_1_1) or (L_digitata_M_contig11798_2_1) or (L_digitata_M_contig26428_2_1) or (L_digitata_M_contig122669_1_1) or (L_digitata_M_contig142590_1_1) or (L_digitata_M_contig150892_1_1)

3. LL-2,6-Diaminoheptanedioate 2-epimerase (DIAMINOPIMEPIM-RXN)
   L,L-diaminopimelate <=> meso-diaminopimelate  (cytosol)
   Genes: (L_digitata_M_contig109970_1_1 and L_digitata_M_contig127922_1_1) or (L_digitata_M_contig124708_1_1)

4. meso-2,6-Diaminoheptanedioate carboxy-lyase (DIAMINOPIMDECARB-RXN)
   meso-diaminopimelate + H+ => L-lysine + CO2  (cytosol)
   Genes: (L_digitata_M_contig1798_5_1 and L_digitata_M_contig67924_2_1 and L_digitata_M_contig64323_2_1 and L_digitata_M_contig129683_1_1 and L_digitata_M_contig28049_2_1) or (L_digitata_M_contig4147_1_1) or (L_digitata_M_contig67924_2_1 and L_digitata_M_contig64323_2_1 and L_digitata_M_contig28049_2_1 and L_digitata_M_contig129683_1_1) or (L_digitata_M_contig1798_5_1) or (L_digitata_M_contig28049_2_1) or (L_digitata_M_contig67924_2_1 and L_digitata_M_contig64323_2_1) or (L_digitata_M_contig145183_1_1)

5. L-Aspartate-4-semialdehyde hydro-lyase (adding pyruvate and (DIHYDRODIPICSYN-RXN)
   pyruvate + L-aspartate 4-semialdehyde => (2S,4S)-4-hydroxy-2,3,4,5-tetrahydrodipicolinate + H2O + H+  (cytosol)
   Genes: (L_digitata_M_contig106084_1_1 and L_digitata_M_contig107517_1_1 and L_digitata_M_contig89294_3_1) or (L_digitata_M_contig13587_1_1) or (L_digitata_M_contig12085_1_1) or (L_digitata_M_contig10193_1_1) or (L_digitata_M_contig120042_1_1) or (L_digitata_M_contig13587_1_1 and L_digitata_M_contig54856_2_1 and L_digitata_M_contig73191_1_1 and L_digitata_M_contig131936_1_1 and L_digitata_M_contig154181_1_1 and L_digitata_M_contig129679_1_1 and L_digitata_M_contig102063_2_1) or (L_digitata_M_contig54856_2_1 and L_digitata_M_contig102063_2_1) or (L_digitata_M_contig87209_1_1) or (L_digitata_M_contig106084_1_1 and L_digitata_M_contig89294_3_1) or (L_digitata_M_contig154181_1_1) or (L_digitata_M_contig131936_1_1) or (L_digitata_M_contig73191_1_1) or (L_digitata_M_contig125490_1_1)

6. RXN-14014
   (2S,4S)-4-hydroxy-2,3,4,5-tetrahydrodipicolinate + NAD(P)H + H+ => (S)-2,3,4,5-tetrahydrodipicolinate + NAD(P)+ + H2O  (cytosol)
   Genes: (L_digitata_M_contig129293_1_1 and L_digitata_M_contig146612_1_1) or (L_digitata_M_contig146612_1_1) or (L_digitata_M_contig129293_1_1) or (L_digitata_M_contig73191_2_1)

7. Acetyl-CoA:L-2,3,4,5-tetrahydrodipicolinate N2-acetyltransferase (2.3.1.89-RXN)
   acetyl-CoA + (S)-2,3,4,5-tetrahydrodipicolinate + H2O => coenzyme A + L-2-acetamido-6-oxoheptanedioate  (cytosol)
   Genes: L_digitata_M_contig140793_1_1

Genes: L_digitata_M_contig140793_1_1, L_digitata_M_contig51649_1_1, L_digitata_M_contig106350_2_1, L_digitata_M_contig130357_1_1, L_digitata_M_contig138856_1_1, L_digitata_M_contig147183_1_1, L_digitata_M_contig59969_1_1, L_digitata_M_contig97217_1_1, L_digitata_M_contig11798_2_1, L_digitata_M_contig56858_1_1, L_digitata_M_contig64876_1_1, L_digitata_M_contig16060_1_1, L_digitata_M_contig14932_2_1, L_digitata_M_contig66024_1_1, L_digitata_M_contig26428_2_1, L_digitata_M_contig122669_1_1, L_digitata_M_contig142590_1_1, L_digitata_M_contig150892_1_1, L_digitata_M_contig1798_5_1, L_digitata_M_contig67924_2_1, L_digitata_M_contig64323_2_1, L_digitata_M_contig129683_1_1, L_digitata_M_contig28049_2_1, L_digitata_M_contig4147_1_1, L_digitata_M_contig145183_1_1, L_digitata_M_contig109970_1_1, L_digitata_M_contig127922_1_1, L_digitata_M_contig124708_1_1, L_digitata_M_contig106084_1_1, L_digitata_M_contig107517_1_1, L_digitata_M_contig89294_3_1, L_digitata_M_contig13587_1_1, L_digitata_M_contig12085_1_1, L_digitata_M_contig10193_1_1, L_digitata_M_contig120042_1_1, L_digitata_M_contig54856_2_1, L_digitata_M_contig73191_1_1, L_digitata_M_contig131936_1_1, L_digitata_M_contig154181_1_1, L_digitata_M_contig129679_1_1, L_digitata_M_contig102063_2_1, L_digitata_M_contig87209_1_1, L_digitata_M_contig125490_1_1, L_digitata_M_contig129293_1_1, L_digitata_M_contig146612_1_1, L_digitata_M_contig73191_2_1